Pathway: Peroxisome - Lachnospiraceae bacterium KM106-2
KEGG pathway lbx04146
Organism: Lachnospiraceae bacterium KM106-2 (Prokaryotes > Bacteria > Clostridia > unclassified Lachnospiraceae)
The steps and any description are KEGG's general ones. This genome's genes are matched to them by orthology.
Class: Cellular Processes > Transport and catabolism

Genes
  lbkm_2725: long-chain-fatty-acid--CoA ligase [K01897; EC 6.2.1.3]
  lbkm_1199: NADH pyrophosphatase [K03426; EC 3.6.1.22]
  lbkm_2339: NADH pyrophosphatase [K03426; EC 3.6.1.22]
  lbkm_2112: catalase [K03781; EC 1.11.1.6]
  lbkm_0221: superoxide dismutase [Mn] [K04564; EC 1.15.1.1]
